L-valine biosynthesis in Massilia yuzhufengensis

Class: Amino-acid biosynthesis. Proteins placed by automatic annotation (unreviewed entries).

Sub-pathway: L-valine from pyruvate
Step 1 of 4: acetolactate synthase (EC 2.2.1.6). Genes: SAMN05216204_104131 (A0A1I1H723), SAMN05216204_104132 (A0A1I1H768)
  2 pyruvate + H(+) = (2S)-2-acetolactate + CO2 [RHEA:25249]
Step 2 of 4: ketol-acid reductoisomerase (NADP(+)) (EC 1.1.1.86); ketol-acid reductoisomerase [NAD(P)(+)] (EC 1.1.1.383). Genes: ilvC (SAMN05216204_104130, A0A1I1H244)
  (2R)-2,3-dihydroxy-3-methylbutanoate + NADP(+) = (2S)-2-acetolactate + NADPH + H(+) [RHEA:22068]
  (2R,3R)-2,3-dihydroxy-3-methylpentanoate + NADP(+) = (S)-2-ethyl-2-hydroxy-3-oxobutanoate + NADPH + H(+) [RHEA:13493]
Step 3 of 4: dihydroxy-acid dehydratase (EC 4.2.1.9). Genes: ilvD (SAMN05216204_13135, A0A1I1U1I8)
  (2R,3R)-2,3-dihydroxy-3-methylpentanoate = (S)-3-methyl-2-oxopentanoate + H2O [RHEA:27694]
  (2R)-2,3-dihydroxy-3-methylbutanoate = 3-methyl-2-oxobutanoate + H2O [RHEA:24809]
